Organism: Cucumis sativus L.
Source: MapMan bin assignment (PLAZA 5.0)

Genes assigned to this bin (1):
- CsaV3_6G017170

MapMan bin: Chromatin organisation > post-translational histone modification > histone arginine methylation > histone methylase (PRMT4)
Identifier: 12.3.4.2
Parent bin: Chromatin organisation > post-translational histone modification > histone arginine methylation
